Pathway: Base excision repair - Tetragenococcus osmophilus
KEGG pathway too03410
Organism: Tetragenococcus osmophilus (Prokaryotes > Bacteria > Bacilli > Tetragenococcus)
Projected from a reference pathway through KEGG orthologs, so not all of it need apply to this organism.
Class: Genetic Information Processing > Replication and repair

Base excision repair (BER) is the predominant DNA damage repair pathway for the processing of small base lesions, derived from oxidation and alkylation damages. BER is normally defined as DNA repair initiated by lesion-specific DNA glycosylases and completed by either of the two sub-pathways: short-patch BER where only one nucleotide is replaced and long-patch BER where 2-13 nucleotides are replaced. Each sub-pathway of BER relies on the formation of protein complexes that assemble at the site of the DNA lesion and facilitate repair in a coordinated fashion. This process of complex formation appears to provide an increase in specificity and efficiency to the BER pathway, thereby facilitating the maintenance of genome integrity by preventing the accumulation of highly toxic repair intermediates.

Genes
- nth (C7K38_00705): endonuclease III [K10773; EC 3.2.2.-, 4.2.99.18]
- C7K38_00570: uracil-DNA glycosylase [K03648; EC 3.2.2.27]
- mutY (C7K38_08290): A/G-specific adenine glycosylase [K03575; EC 3.2.2.31]
- C7K38_06160: 3-methyladenine DNA glycosylase [K03652; EC 3.2.2.21]
- C7K38_10025: DNA-formamidopyrimidine glycosylase [K10563; EC 3.2.2.23, 4.2.99.18]
- C7K38_09815: DNA-3-methyladenine glycosylase I [K01246; EC 3.2.2.20]
- C7K38_05285: uracil-DNA glycosylase [K21929; EC 3.2.2.27]
- xth (C7K38_05365): exodeoxyribonuclease III [K01142; EC 3.1.11.2]
- C7K38_11030: deoxyribonuclease IV [K01151; EC 3.1.21.2]
- C7K38_10030: DNA polymerase I [K02335; EC 2.7.7.7]
- recJ (C7K38_09220): single-stranded-DNA-specific exonuclease RecJ [K07462; EC 3.1.-.-]
- ligA (C7K38_09860): DNA ligase [K01972; EC 6.5.1.2]
